One subsystem of Gut microbiome atlas model msp_1989, a genome-scale metabolic model of unclassified Bacteroidales (metagenomic species pangenome msp_1989): 4 reactions.
The model file names no subsystems; reactions are grouped by the subsystem or pathway that their identifiers have in BiGG, VMH, KEGG or MetaCyc, so a group may be only a fragment of its pathway.

reaction | equation | compartment | EC | gene rule | PMID
rxn07849 | H2O + Formylmethanofuran ⇌ Formate + Methanofuran | cytosol | 1.2.99.5 | - | -
ATP:D-fructose-6-phosphate 1-phosphotransferase | ATP + D-fructose-6-phosphate → ADP + D-fructose-1,6-bisphosphate | cytosol | 2.7.1.11 | - | -
D-Fructose-1,6-bisphosphate 1-phosphohydrolase | H2O + D-fructose-1,6-bisphosphate → Phosphate + H+ + D-fructose-6-phosphate | cytosol | 3.1.3.11 | - | -
D-Fructose-1,6-bisphosphate D-glyceraldehyde-3-phosphate-lyase | D-fructose-1,6-bisphosphate ⇌ Glycerone-phosphate + Glyceraldehyde3-phosphate | cytosol | 4.1.2.13 | - | -

Subsystem: Methane metabolism